Pathway: Glycine, serine and threonine metabolism - Streptococcus agalactiae NEM316 (serotype III)
KEGG pathway san00260
Organism: Streptococcus agalactiae NEM316 (serotype III) (Prokaryotes > Bacteria > Bacilli > Streptococcus)
Derived from the reference map by orthology, which does not show that the pathway is active here.
Class: Metabolism > Amino acid metabolism

Serine is derived from 3-phospho-D-glycerate, an intermediate of glycolysis, and glycine is derived from serine. Threonine is an essential amino acid, which animals cannot synthesize. In bacteria and plants, threonine is derived from aspartate.

## Threonine biosynthesis, aspartate => homoserine => threonine (module M00018, complete in this genome)
(1) L-Aspartate => 4-Phospho-L-aspartate. ATP + L-Aspartate <=> ADP + 4-Phospho-L-aspartate (R00480, EC 2.7.2.4). Catalysed by aspartate kinase: gbs0327.
(2) 4-Phospho-L-aspartate => L-Aspartate 4-semialdehyde. L-Aspartate 4-semialdehyde + Orthophosphate + NADP+ <=> 4-Phospho-L-aspartate + NADPH + H+ (R02291, EC 1.2.1.11). Catalysed by aspartate-semialdehyde dehydrogenase: gbs1086.
(3) L-Aspartate 4-semialdehyde <=> L-Homoserine. L-Homoserine + NAD+ <=> L-Aspartate 4-semialdehyde + NADH + H+ (R01773, EC 1.1.1.3). Catalysed by homoserine dehydrogenase: gbs1187. Alternatively: L-Homoserine + NADP+ <=> L-Aspartate 4-semialdehyde + NADPH + H+ (R01775, EC 1.1.1.3). Catalysed by homoserine dehydrogenase: gbs1187.
(4) L-Homoserine => O-Phospho-L-homoserine. ATP + L-Homoserine <=> ADP + O-Phospho-L-homoserine (R01771, EC 2.7.1.39). Catalysed by homoserine kinase: gbs1186.
(5) O-Phospho-L-homoserine => L-Threonine. O-Phospho-L-homoserine + H2O <=> L-Threonine + Orthophosphate (R01466, EC 4.2.3.1). Catalysed by threonine synthase: thrC.

## Serine biosynthesis, glycerate-3P => serine (module M00020, complete in this genome)
(1) 3-Phospho-D-glycerate <=> 3-Phosphonooxypyruvate. 3-Phospho-D-glycerate + NAD+ <=> 3-Phosphonooxypyruvate + NADH + H+ (R01513, EC 1.1.1.95). Catalysed by D-3-phosphoglycerate dehydrogenase / 2-oxoglutarate reductase: gbs1619.
(2) 3-Phosphonooxypyruvate <=> O-Phospho-L-serine. O-Phospho-L-serine + 2-Oxoglutarate <=> 3-Phosphonooxypyruvate + L-Glutamate (R04173, EC 2.6.1.52). Catalysed by phosphoserine aminotransferase: serC.
(3) O-Phospho-L-serine => L-Serine. O-Phospho-L-serine + H2O <=> L-Serine + Orthophosphate (R00582, EC 3.1.3.3). Catalysed by phosphoserine phosphatase: gbs0605.

## Further reactions
  Glycine <=> L-Serine. 5,10-Methylenetetrahydrofolate + Glycine + H2O <=> Tetrahydrofolate + L-Serine (R00945, EC 2.1.2.1). Catalysed by glycine hydroxymethyltransferase: glyA.
  L-Serine => Pyruvate. L-Serine <=> Pyruvate + Ammonia (R00220, EC 4.3.1.17). Catalysed by L-serine dehydratase: gbs2104, gbs2105.
  Dihydrolipoylprotein => Lipoylprotein. Dihydrolipoylprotein + NAD+ <=> Lipoylprotein + NADH + H+ (R03815, EC 1.8.1.4). Catalysed by dihydrolipoyl dehydrogenase: gbs0898.
  L-Threonine <=> Glycine. L-Threonine <=> Glycine + Acetaldehyde (R00751, EC 4.1.2.48). Catalysed by threonine aldolase: gbs1799.
  Glycine <=> L-Allothreonine. L-Allothreonine <=> Glycine + Acetaldehyde (R06171, EC 4.1.2.48). Catalysed by threonine aldolase: gbs1799.
  L-Allothreonine => L-2-Amino-3-oxobutanoic acid. L-Allothreonine + NADP+ <=> L-2-Amino-3-oxobutanoic acid + NADPH + H+ (R10851, EC 1.1.1.381). Catalysed by 3-hydroxy acid dehydrogenase / malonic semialdehyde reductase: gbs1158.
  D-Glycerate => 2-Phospho-D-glycerate. D-Glycerate + ATP <=> 2-Phospho-D-glycerate + ADP (R08572, EC 2.7.1.165). Catalysed by glycerate 2-kinase: gbs0813.
  2-Phospho-D-glycerate <=> 3-Phospho-D-glycerate (R01518, EC 5.4.2.11). Catalysed by 2,3-bisphosphoglycerate-dependent phosphoglycerate mutase: gbs0784.

## Compounds on the reference map, across all species
CO2; Ammonia; Pyruvate; Glycine; Glyoxylate; L-Aspartate; L-Serine; L-Tryptophan; L-Cysteine; Tetrahydrofolate; 2-Oxobutanoate; Choline; 5,10-Methylenetetrahydrofolate; Hydroxypyruvate; L-Threonine; 3-Phospho-D-glycerate; Sarcosine; D-Glycerate; L-Homoserine; Creatine; 5-Aminolevulinate; L-Aspartate 4-semialdehyde; Methylglyoxal; Betaine aldehyde; Guanidinoacetate; 2-Phospho-D-glycerate; Betaine; D-Serine; 1,3-Diaminopropane; O-Phospho-L-serine; N,N-Dimethylglycine; O-Phospho-L-homoserine; [Protein]-S8-aminomethyldihydrolipoyllysine; Aminoacetone; Lipoylprotein; L-Cystathionine; Phosphatidylserine; Dihydrolipoylprotein; 4-Phospho-L-aspartate; (R)-1-Aminopropan-2-ol; 3-Phosphonooxypyruvate; L-2,4-Diaminobutanoate; L-2-Amino-3-oxobutanoic acid; L-Allothreonine; Ectoine; N(gamma)-Acetyldiaminobutyrate; 5-Hydroxyectoine; N(alpha)-Acetyl-L-2,4-diaminobutyrate

## Modules complete in this genome
  Serine biosynthesis, glycerate-3P => serine (M00020)
  Threonine biosynthesis, aspartate => homoserine => threonine (M00018)

## Related pathways
  Glycolysis / Gluconeogenesis; Citrate cycle (TCA cycle); Purine metabolism; Alanine, aspartate and glutamate metabolism; Cysteine and methionine metabolism; Valine, leucine and isoleucine biosynthesis; Lysine biosynthesis; Arginine and proline metabolism; Cyanoamino acid metabolism; D-Amino acid metabolism; Glycerophospholipid metabolism; Sphingolipid metabolism; Pyruvate metabolism; Glyoxylate and dicarboxylate metabolism; Propanoate metabolism; Methane metabolism; Sulfur metabolism
